Set: KEGG_AMP_DEAMINASE
Species: Populus trichocarpa
Database: PlantGSEA
Description: AMP deaminase

Genes (2):
- Potri.016G119300
- Potri.006G102000
